Phospholipid metabolism in Ancylobacter novellus DSM 506

Class: Lipid metabolism. Proteins placed by automatic annotation (unreviewed entries).

Member: acyl phosphate:glycerol-3-phosphate acyltransferase (EC 2.3.1.275). Genes: plsY (Snov_1516, D7A9Q0)
  an acyl phosphate + sn-glycerol 3-phosphate = a 1-acyl-sn-glycero-3-phosphate + phosphate [RHEA:34075]
Member: phosphate acyltransferase (EC 2.3.1.274). Genes: plsX (Snov_1664, D7AAG6)
  a fatty acyl-[ACP] + phosphate = an acyl phosphate + holo-[ACP] [RHEA:42292]
